MapMan bin: Cytoskeleton organisation > microtubular network > microtubule Tubulin heterodimer formation > gamma-Tubulin Ring Complex (gamma-TuRC) > component GCP6
Species: Marchantia polymorpha
Database: MapMan bin assignment (PLAZA 5.0)
Identifier: 20.1.2.1.6
Parent bin: Cytoskeleton organisation > microtubular network > microtubule Tubulin heterodimer formation > gamma-Tubulin Ring Complex (gamma-TuRC)

Genes assigned to this bin (1):
- Mapoly0099s0003
